Cell wall organisation > cellulose > cellulose synthase complex (CSC) > CSC trafficking > regulatory protein (PATROL1)
Solanum lycopersicum, MapMan bin assignment (PLAZA 5.0)

Identifier: 21.1.1.3.2
Parent bin: Cell wall organisation > cellulose > cellulose synthase complex (CSC) > CSC trafficking

Genes assigned to this bin (1):
- LOC101244034 (protein unc-13 homolog)
